AGORA2 Bacteroides stercoris ERR1203945: Vitamin B6 metabolism
Organism: Bacteroides stercoris ERR1203945
10 reactions and 7 genes.

- D-Erythrose 4-phosphate + H2O + NAD+ ⇌ 4-Phospho-D-erythronate + 2 H+ + NADH in the cytosol. Erythrose 4-phosphate dehydrogenase (EC 1.2.1.72), encoded by ERR1203945.contigs.RAST.CDS.3059. MetaNetX MNXR1822.
- 4-Phospho-D-erythronate + NAD+ ⇌ H+ + NADH + 2-Oxo-3-hydroxy-4-phosphobutanoate in the cytosol. Erythronate 4-phosphate (4per) dehydrogenase (EC 1.1.1.290), encoded by ERR1203945.contigs.RAST.CDS.1198. MetaNetX MNXR4160.
- L-glutamate + 2-Oxo-3-hydroxy-4-phosphobutanoate ⇌ 2-Oxoglutarate + O-Phospho-4-hydroxy-L-threonine in the cytosol. O-Phospho-4-hydroxy-L-threonine:2-oxoglutarate aminotransferase (EC 2.6.1.52), encoded by ERR1203945.contigs.RAST.CDS.681. MetaNetX MNXR32039.
- H2O + O-Phospho-4-hydroxy-L-threonine → 4-Hydroxy-L-threonine + phosphate in the cytosol. 4-Hydroxy-L-threonine synthase (EC 4.2.3.1), encoded by ERR1203945.contigs.RAST.CDS.350. MetaNetX MNXR239.
- NAD+ + O-Phospho-4-hydroxy-L-threonine ⇌ 2-Amino-3-oxo-4-phosphonooxybutyrate + H+ + NADH in the cytosol. NAD-dependent threonine 4-phosphate dehydrogenase (EC 1.1.1.262), encoded by ERR1203945.contigs.RAST.CDS.3233. MetaNetX MNXR85368.
- 3-Amino-2-oxopropyl phosphate + 1-deoxy-D-xylulose 5-phosphate → 2 H2O + H+ + Pyridoxine 5-phosphate + phosphate in the cytosol. pyridoxine 5-phosphate synthase (EC 2.6.99.2), encoded by ERR1203945.contigs.RAST.CDS.2942. MetaNetX MNXR8716.
- O2 + Pyridoxine 5-phosphate → Hydrogen peroxide + Pyridoxal 5-phosphate in the cytosol. Pyridoxine 5-Phosphate Oxidase (EC 1.4.3.5), encoded by ERR1203945.contigs.RAST.CDS.1671. MetaNetX MNXR4138.
- NAD+ + Pyridoxine 5-phosphate → H+ + NADH + Pyridoxal 5-phosphate in the cytosol. pyridoxine 5-phosphate oxidase (anaerboic (EC 1.4.3.5), no gene assigned.
- Glyceraldehyde 3-phosphate + L-glutamine + D-ribulose 5-phosphate(2-) → L-glutamate + 3 H2O + H+ + phosphate + Pyridoxal 5-phosphate in the cytosol. Pyridoxine biosynthesis glutamine amidotransferase (EC 2.4.2.-), no gene assigned. MetaNetX MNXR79873.
- H2O + O2 + Pyridoxamine 5-phosphate → Hydrogen peroxide + Ammonium + Pyridoxal 5-phosphate in the cytosol. Pyridoxamine 5-Phosphate Oxidase (EC 1.4.3.5), encoded by ERR1203945.contigs.RAST.CDS.1671. MetaNetX MNXR84084.